Lipoprotein biosynthesis (diacylglyceryl transfer) in Gellertiella hungarica

Class: Protein modification. Proteins placed by automatic annotation (unreviewed entries).

Member: phosphatidylglycerol--prolipoprotein diacylglyceryl transferase (EC 2.5.1.145). Genes: lgt (GGR23_000573, A0A7W6NJL4)
  L-cysteinyl-[prolipoprotein] + a 1,2-diacyl-sn-glycero-3-phospho-(1'-sn-glycerol) = an S-1,2-diacyl-sn-glyceryl-L-cysteinyl-[prolipoprotein] + sn-glycerol 1-phosphate + H(+) [RHEA:56712]
